CTP biosynthesis via de novo pathway in Ferrimonas sediminicola

Class: Pyrimidine metabolism. Proteins placed by automatic annotation (unreviewed entries).

Sub-pathway: UDP from UMP (UMPK route)
Step 1 of 1: UMP kinase (EC 2.7.4.22). Genes: pyrH (FCL40_06180, A0A4U1BH02)
  UMP + ATP = UDP + ADP [RHEA:24400]

Sub-pathway: CTP from UDP
Step 2 of 2: CTP synthase (glutamine hydrolyzing) (EC 6.3.4.2). Genes: pyrG (FCL40_07705, A0A4U1BDW8)
  UTP + L-glutamine + ATP + H2O = CTP + L-glutamate + ADP + phosphate + 2 H(+) [RHEA:26426]
  UTP + NH4(+) + ATP = CTP + ADP + phosphate + 2 H(+) [RHEA:16597]
  L-glutamine + H2O = L-glutamate + NH4(+) [RHEA:15889]
